TRNA-queuosine biosynthesis in Sphingobium terrigena

Class: tRNA modification. Proteins placed by automatic annotation (unreviewed entries).

Member: preQ1 synthase (EC 1.7.1.13). Genes: queF (D0Z70_21445, A0A418YLZ9)
  7-aminomethyl-7-carbaguanine + 2 NADP(+) = 7-cyano-7-carbaguanine + 2 NADPH + 3 H(+) [RHEA:13409]
Member: tRNA-guanosine(34) preQ1 transglycosylase (EC 2.4.2.29). Genes: tgt (D0Z70_08745, A0A418YTT5)
  7-aminomethyl-7-carbaguanine + guanosine(34) in tRNA = 7-aminomethyl-7-carbaguanosine(34) in tRNA + guanine [RHEA:24104]
Member: S-adenosylmethionine:tRNA ribosyltransferase-isomerase (EC 2.4.99.17). Genes: queA (D0Z70_08965, A0A418YTY4)
  7-aminomethyl-7-carbaguanosine(34) in tRNA + S-adenosyl-L-methionine = epoxyqueuosine(34) in tRNA + adenine + L-methionine + 2 H(+) [RHEA:32155]
Member: epoxyqueuosine reductase (EC 1.17.99.6). Genes: queG (D0Z70_12620, A0A418YRR0)
  epoxyqueuosine(34) in tRNA + AH2 = queuosine(34) in tRNA + A + H2O [RHEA:32159]
